MapMan bin: Protein modification > glycosylation > N-linked glycosylation > dolichol-phosphate-linked oligosaccharide precursor assembly > alpha-1,2 glucosyltransferase (ALG10)
Species: Eragrostis curvula
Database: MapMan bin assignment (PLAZA 5.0)
Identifier: 18.1.1.4.11
Parent bin: Protein modification > glycosylation > N-linked glycosylation > dolichol-phosphate-linked oligosaccharide precursor assembly

Genes assigned to this bin (1):
- EJB05_38852
